# Monobactam biosynthesis - Pseudomonas silvicola
KEGG pathway psiv00261
Organism: Pseudomonas silvicola (Prokaryotes > Bacteria > other Gammaproteobacteria > Pseudomonas)
Projected from a reference pathway through KEGG orthologs, so not all of it need apply to this organism.
Only part of this genome's gene assignments is listed here.
Class: Metabolism > Biosynthesis of other secondary metabolites

Monobactams are beta-lactam antibiotics containing a monocyclic beta-lactam nucleus, which is structurally different from penicillin and cephalosporin core structures with another fused ring. This diagram shows biosynthesis of nocardicin A, a naturally occurring monobactam, via the pentapeptide formed by condensation of L-4-hydroxyphenylglycine (L-pHPG), L-arginine and L-serine. Other naturally occurring monobactams are also shown but the biosynthetic pathway is not yet fully characterized. Sulfazecin and other 3-aminomonobactamic acid derivatives are derived from serine or threonine, and tabtoxinine-beta-lactam is a phytotoxin. Aztreonam, a synthetic monobactam originally isolated as SQ 26,180 from Chromobacterium violaceum, is the first clinically used monobactam.

Reactions:
Sulfate => Adenylyl sulfate. ATP + Sulfate <=> Diphosphate + Adenylyl sulfate (R00529, EC 2.7.7.4). Catalysed by sulfate adenylyltransferase subunit 2: cysD (LZ023_09500).
Pyruvate + L-Aspartate 4-semialdehyde => (2S,4S)-4-Hydroxy-2,3,4,5-tetrahydrodipicolinate. L-Aspartate 4-semialdehyde + Pyruvate <=> (2S,4S)-4-Hydroxy-2,3,4,5-tetrahydrodipicolinate + H2O (R10147, EC 4.3.3.7). Catalysed by 4-hydroxy-tetrahydrodipicolinate synthase: LZ023_21185.
(2S,4S)-4-Hydroxy-2,3,4,5-tetrahydrodipicolinate => 2,3,4,5-Tetrahydrodipicolinate. 2,3,4,5-Tetrahydrodipicolinate + NAD+ + H2O <=> (2S,4S)-4-Hydroxy-2,3,4,5-tetrahydrodipicolinate + NADH + H+ (R04198, EC 1.17.1.8). Catalysed by 4-hydroxy-tetrahydrodipicolinate reductase: dapB (LZ023_00435).
(2S,4S)-4-Hydroxy-2,3,4,5-tetrahydrodipicolinate => 2,3,4,5-Tetrahydrodipicolinate. 2,3,4,5-Tetrahydrodipicolinate + NADP+ + H2O <=> (2S,4S)-4-Hydroxy-2,3,4,5-tetrahydrodipicolinate + NADPH + H+ (R04199, EC 1.17.1.8). Catalysed by 4-hydroxy-tetrahydrodipicolinate reductase: dapB.
Tabtoxinine-beta-lactam => N1-Acetyl-tabtoxinine-beta-lactam. Acetyl-CoA + Tabtoxinine-beta-lactam <=> CoA + N1-Acetyl-tabtoxinine-beta-lactam (R10893, EC 2.3.1.-). Catalysed by acetyltransferase: LZ023_01160.

Other genes on the map:
asd (LZ023_30700): aspartate-semialdehyde dehydrogenase [K00133; EC 1.2.1.11]
